# Cell cycle organisation > mitosis and meiosis > chromosome segregation > kinetochore proteins

Organism: Brassica rapa
Source: MapMan bin assignment (PLAZA 5.0)

Cell cycle organisation > mitosis and meiosis > chromosome segregation > kinetochore proteins > kinetochore assembly protein (CENP-C) (1):
BraA06t24347Z

Cell cycle organisation > mitosis and meiosis > chromosome segregation > kinetochore proteins > NDC80 outer kinetochore complex (8):
BraA07t28261Z, BraA06t25026Z, BraA06t25690Z, BraA03t11397Z, BraA03t12802Z, BraA01t04327Z, BraA09t40214Z, BraA07t28331Z

Cell cycle organisation > mitosis and meiosis > chromosome segregation > kinetochore proteins > center kinetochore protein (Mis12) (1):
- BraA04t16635Z

Identifier: 13.3.2.3
Parent bin: Cell cycle organisation > mitosis and meiosis > chromosome segregation
Child terms with annotated genes: Cell cycle organisation > mitosis and meiosis > chromosome segregation > kinetochore proteins > kinetochore assembly protein (CENP-C) (1); Cell cycle organisation > mitosis and meiosis > chromosome segregation > kinetochore proteins > NDC80 outer kinetochore complex (8); Cell cycle organisation > mitosis and meiosis > chromosome segregation > kinetochore proteins > center kinetochore protein (Mis12) (1)
